RNA biosynthesis > RNA polymerase III-dependent transcription > TFIIIb transcription factor complex
Carica papaya, MapMan bin assignment (PLAZA 5.0)

Identifier: 15.4.3
Parent bin: RNA biosynthesis > RNA polymerase III-dependent transcription
Child terms with annotated genes: RNA biosynthesis > RNA polymerase III-dependent transcription > TFIIIb transcription factor complex > component BRF1 (1); RNA biosynthesis > RNA polymerase III-dependent transcription > TFIIIb transcription factor complex > component BDP1 (1)

RNA biosynthesis > RNA polymerase III-dependent transcription > TFIIIb transcription factor complex > component BRF1 (1):
Cpa.g.c27574

RNA biosynthesis > RNA polymerase III-dependent transcription > TFIIIb transcription factor complex > component BDP1 (1):
Cpa.g.sc14.123
